MapMan bin: RNA processing > organelle machinery > RNA modification > C-to-U RNA editing > PPR-type RNA editing factor activities > RNA editing factor (SLO1)
Species: Allium sativum
Database: MapMan bin assignment (PLAZA 5.0)
Identifier: 16.11.3.3.4.1
Parent bin: RNA processing > organelle machinery > RNA modification > C-to-U RNA editing > PPR-type RNA editing factor activities

Genes assigned to this bin (1):
- Asa2G06385
